Organism: Cucumis melo
Source: PlantRegMap (part 1 of 5)
Method: promoter scan with the factor's binding motif, no further support

Genes with the motif in their promoter (8891):
MELO3C018394, MELO3C008977, MELO3C018118, MELO3C007366, MELO3C013406, MELO3C016187, MELO3C017419, MELO3C005986, MELO3C006457, MELO3C021978, MELO3C007310, MELO3C004016, MELO3C026713, MELO3C001779, MELO3C023612, MELO3C019318, MELO3C023713, MELO3C023609, MELO3C024773, MELO3C023717, MELO3C016761, MELO3C009306, MELO3C003787, MELO3C026420, MELO3C024686,
MELO3C023516, MELO3C012103, MELO3C006241, MELO3C018849, MELO3C020668, MELO3C020140, MELO3C026733, MELO3C004673, MELO3C019919, MELO3C019977, MELO3C009984, MELO3C005727, MELO3C017995, MELO3C011584, MELO3C013280, MELO3C018201, MELO3C007567, MELO3C017768, MELO3C021946, MELO3C017630, MELO3C003140, MELO3C019099, MELO3C020751, MELO3C021194, MELO3C018053,
MELO3C025955, MELO3C012001, MELO3C010422, MELO3C010004, MELO3C008063, MELO3C010988, MELO3C004192, MELO3C008049, MELO3C024979, MELO3C004801, MELO3C014511, MELO3C002773, MELO3C002790, MELO3C020935, MELO3C010680, MELO3C017028, MELO3C016978, MELO3C024526, MELO3C002595, MELO3C019385, MELO3C014382, MELO3C027331, MELO3C009440, MELO3C018563, MELO3C012054,
MELO3C015159, MELO3C009503, MELO3C011053, MELO3C014969, MELO3C016456, MELO3C027197, MELO3C014542, MELO3C015858, MELO3C024459, MELO3C012463, MELO3C020658, MELO3C010038, MELO3C004288, MELO3C019135, MELO3C026080, MELO3C018035, MELO3C012656, MELO3C020009, MELO3C022428, MELO3C024729, MELO3C026378, MELO3C010161, MELO3C005468, MELO3C005878, MELO3C013469,
MELO3C023389, MELO3C014227, MELO3C015588, MELO3C009077, MELO3C005632, MELO3C008870, MELO3C024996, MELO3C013187, MELO3C001934, MELO3C015568, MELO3C025877, MELO3C011182, MELO3C003701, MELO3C012395, MELO3C004285, MELO3C012378, MELO3C023427, MELO3C006359, MELO3C023173, MELO3C011717, MELO3C007492, MELO3C023938, MELO3C020049, MELO3C014376, MELO3C016593,
MELO3C024928, MELO3C003469, MELO3C023799, MELO3C022903, MELO3C018889, MELO3C014492, MELO3C024071, MELO3C022485, MELO3C009680, MELO3C016159, MELO3C010468, MELO3C026893, MELO3C015249, MELO3C016842, MELO3C011985, MELO3C025567, MELO3C017451, MELO3C013480, MELO3C015618, MELO3C004162, MELO3C021315, MELO3C018461, MELO3C018238, MELO3C021455, MELO3C011264,
MELO3C017317, MELO3C009110, MELO3C025810, MELO3C014586, MELO3C026547, MELO3C015948, MELO3C006816, MELO3C005722, MELO3C004066, MELO3C013101, MELO3C013434, MELO3C020375, MELO3C010595, MELO3C014083, MELO3C002543, MELO3C005898, MELO3C022667, MELO3C010458, MELO3C025745, MELO3C010034, MELO3C003436, MELO3C017492, MELO3C003160, MELO3C024319, MELO3C004022,
MELO3C011288, MELO3C021260, MELO3C008378, MELO3C012173, MELO3C017842, MELO3C005990, MELO3C013419, MELO3C009576, MELO3C002250, MELO3C016744, MELO3C021284, MELO3C019780, MELO3C019721, MELO3C021642, MELO3C005201, MELO3C025489, MELO3C005558, MELO3C019312, MELO3C027120, MELO3C010288, MELO3C018464, MELO3C022817, MELO3C018434, MELO3C003938, MELO3C010790,
MELO3C023841, MELO3C001290, MELO3C022980, MELO3C015842, MELO3C014311, MELO3C011716, MELO3C020215, MELO3C018248, MELO3C017593, MELO3C020125, MELO3C014837, MELO3C013920, MELO3C011654, MELO3C004132, MELO3C020884, MELO3C016672, MELO3C005156, MELO3C003654, MELO3C025725, MELO3C003199, MELO3C020144, MELO3C023122, MELO3C022323, MELO3C017323, MELO3C020080,
MELO3C015889, MELO3C016866, MELO3C000008, MELO3C007736, MELO3C018549, MELO3C018833, MELO3C019518, MELO3C024794, MELO3C011322, MELO3C020913, MELO3C018189, MELO3C018797, MELO3C025330, MELO3C001339, MELO3C010538, MELO3C025349, MELO3C021970, MELO3C026508, MELO3C004538, MELO3C013065, MELO3C012788, MELO3C021730, MELO3C008308, MELO3C005749, MELO3C027156,
MELO3C021085, MELO3C019435, MELO3C019167, MELO3C023270, MELO3C024268, MELO3C021842, MELO3C003616, MELO3C020867, MELO3C001945, MELO3C003867, MELO3C025587, MELO3C025873, MELO3C005566, MELO3C026613, MELO3C012840, MELO3C010471, MELO3C007329, MELO3C010212, MELO3C006403, MELO3C026643, MELO3C021366, MELO3C005825, MELO3C009054, MELO3C005163, MELO3C025006,
MELO3C024314, MELO3C014053, MELO3C003171, MELO3C005410, MELO3C010242, MELO3C002329, MELO3C026765, MELO3C015450, MELO3C005347, MELO3C022960, MELO3C019918, MELO3C015667, MELO3C013767, MELO3C007127, MELO3C007527, MELO3C026852, MELO3C025671, MELO3C014958, MELO3C021320, MELO3C008057, MELO3C014481, MELO3C021950, MELO3C025321, MELO3C011460, MELO3C006388,
MELO3C017182, MELO3C004272, MELO3C010190, MELO3C026998, MELO3C010616, MELO3C007607, MELO3C003689, MELO3C026427, MELO3C019700, MELO3C021413, MELO3C005102, MELO3C006827, MELO3C002557, MELO3C006271, MELO3C021362, MELO3C016248, MELO3C000918, MELO3C019715, MELO3C014553, MELO3C017012, MELO3C012785, MELO3C025741, MELO3C020470, MELO3C004107, MELO3C017985,
MELO3C012724, MELO3C003379, MELO3C017069, MELO3C011941, MELO3C003466, MELO3C025908, MELO3C009569, MELO3C020546, MELO3C023671, MELO3C023733, MELO3C019631, MELO3C013826, MELO3C008194, MELO3C015120, MELO3C007438, MELO3C014699, MELO3C015243, MELO3C021468, MELO3C014888, MELO3C025538, MELO3C027254, MELO3C019620, MELO3C015427, MELO3C018179, MELO3C016873,
MELO3C006654, MELO3C022302, MELO3C003327, MELO3C011188, MELO3C022211, MELO3C026879, MELO3C007013, MELO3C012132, MELO3C017886, MELO3C012224, MELO3C006486, MELO3C013355, MELO3C013090, MELO3C026079, MELO3C015631, MELO3C015423, MELO3C019754, MELO3C021267, MELO3C025040, MELO3C014483, MELO3C025561, MELO3C022086, MELO3C024379, MELO3C016185, MELO3C019379,
MELO3C020643, MELO3C010796, MELO3C011615, MELO3C012595, MELO3C023356, MELO3C026199, MELO3C012957, MELO3C012854, MELO3C007420, MELO3C003012, MELO3C015334, MELO3C021609, MELO3C019072, MELO3C026835, MELO3C003565, MELO3C021696, MELO3C003295, MELO3C016841, MELO3C012312, MELO3C006073, MELO3C006236, MELO3C021616, MELO3C025634, MELO3C000607, MELO3C009742,
MELO3C015936, MELO3C006259, MELO3C012184, MELO3C013077, MELO3C015435, MELO3C013461, MELO3C004752, MELO3C020822, MELO3C018449, MELO3C018507, MELO3C017277, MELO3C008655, MELO3C025548, MELO3C026150, MELO3C021714, MELO3C003134, MELO3C014276, MELO3C005944, MELO3C005274, MELO3C003226, MELO3C022173, MELO3C026008, MELO3C024307, MELO3C023065, MELO3C024237,
MELO3C024366, MELO3C001986, MELO3C025259, MELO3C023364, MELO3C009206, MELO3C022513, MELO3C020245, MELO3C026732, MELO3C023840, MELO3C008528, MELO3C012256, MELO3C026153, MELO3C019395, MELO3C021326, MELO3C018138, MELO3C005712, MELO3C026768, MELO3C017825, MELO3C027396, MELO3C007424, MELO3C006626, MELO3C023408, MELO3C018451, MELO3C003974, MELO3C024571,
MELO3C014078, MELO3C025530, MELO3C019665, MELO3C019779, MELO3C016785, MELO3C008011, MELO3C007350, MELO3C021466, MELO3C022843, MELO3C016094, MELO3C021382, MELO3C024002, MELO3C017688, MELO3C006713, MELO3C026253, MELO3C011042, MELO3C025032, MELO3C005206, MELO3C007524, MELO3C017636, MELO3C014689, MELO3C002024, MELO3C003709, MELO3C019903, MELO3C005002,
MELO3C009214, MELO3C015677, MELO3C018131, MELO3C006423, MELO3C021196, MELO3C006770, MELO3C023773, MELO3C020428, MELO3C027034, MELO3C021406, MELO3C001885, MELO3C020305, MELO3C005056, MELO3C019452, MELO3C022117, MELO3C004626, MELO3C008802, MELO3C009982, MELO3C011033, MELO3C015773, MELO3C003133, MELO3C024234, MELO3C016763, MELO3C019739, MELO3C008943,
MELO3C021677, MELO3C022334, MELO3C023074, MELO3C023359, MELO3C023871, MELO3C024355, MELO3C025096, MELO3C007822, MELO3C024197, MELO3C003444, MELO3C011657, MELO3C014265, MELO3C001939, MELO3C002110, MELO3C006207, MELO3C005560, MELO3C002667, MELO3C004214, MELO3C017963, MELO3C026133, MELO3C007864, MELO3C016911, MELO3C018880, MELO3C017871, MELO3C011317,
MELO3C008988, MELO3C020374, MELO3C002034, MELO3C012276, MELO3C009667, MELO3C019277, MELO3C022487, MELO3C023725, MELO3C025463, MELO3C011272, MELO3C002710, MELO3C016320, MELO3C013776, MELO3C013581, MELO3C010165, MELO3C018854, MELO3C023324, MELO3C012769, MELO3C027026, MELO3C001577, MELO3C004049, MELO3C007820, MELO3C013983, MELO3C022638, MELO3C009630,
MELO3C020615, MELO3C009705, MELO3C020934, MELO3C019644, MELO3C008321, MELO3C011553, MELO3C008180, MELO3C024367, MELO3C018536, MELO3C023130, MELO3C011901, MELO3C024624, MELO3C011572, MELO3C024324, MELO3C027126, MELO3C024902, MELO3C009859, MELO3C006989, MELO3C023703, MELO3C020650, MELO3C009268, MELO3C006771, MELO3C006000, MELO3C016819, MELO3C006636,
MELO3C006742, MELO3C021769, MELO3C010698, MELO3C002211, MELO3C008436, MELO3C002319, MELO3C022685, MELO3C026566, MELO3C003655, MELO3C013382, MELO3C011665, MELO3C005653, MELO3C007536, MELO3C007912, MELO3C002821, MELO3C010976, MELO3C004312, MELO3C016974, MELO3C025055, MELO3C020076, MELO3C016165, MELO3C010366, MELO3C001145, MELO3C013647, MELO3C023131,
MELO3C026896, MELO3C023417, MELO3C022226, MELO3C023827, MELO3C010209, MELO3C015763, MELO3C013004, MELO3C017846, MELO3C026195, MELO3C017171, MELO3C005072, MELO3C009454, MELO3C020819, MELO3C005978, MELO3C007246, MELO3C011814, MELO3C008238, MELO3C022856, MELO3C008305, MELO3C024091, MELO3C024482, MELO3C026677, MELO3C009467, MELO3C012471, MELO3C004744,
MELO3C018098, MELO3C002665, MELO3C000962, MELO3C021747, MELO3C014100, MELO3C006046, MELO3C018513, MELO3C025368, MELO3C004808, MELO3C005630, MELO3C013275, MELO3C022964, MELO3C023087, MELO3C010228, MELO3C023231, MELO3C019962, MELO3C011035, MELO3C010412, MELO3C023744, MELO3C002754, MELO3C006988, MELO3C002416, MELO3C024375, MELO3C022260, MELO3C004712,
MELO3C011256, MELO3C006853, MELO3C017924, MELO3C012009, MELO3C009793, MELO3C005867, MELO3C007866, MELO3C019993, MELO3C022045, MELO3C016556, MELO3C018673, MELO3C005336, MELO3C020421, MELO3C027362, MELO3C010759, MELO3C008689, MELO3C003346, MELO3C018817, MELO3C011029, MELO3C020169, MELO3C004900, MELO3C003370, MELO3C007499, MELO3C013377, MELO3C021873,
MELO3C018344, MELO3C014918, MELO3C020145, MELO3C016232, MELO3C000243, MELO3C017168, MELO3C026086, MELO3C021145, MELO3C011198, MELO3C021047, MELO3C012540, MELO3C007910, MELO3C018080, MELO3C012345, MELO3C021106, MELO3C015934, MELO3C026311, MELO3C021009, MELO3C024938, MELO3C016295, MELO3C011767, MELO3C010879, MELO3C023499, MELO3C003752, MELO3C005921,
MELO3C015007, MELO3C011312, MELO3C026028, MELO3C010809, MELO3C013606, MELO3C008711, MELO3C020929, MELO3C016133, MELO3C020059, MELO3C010818, MELO3C002370, MELO3C008930, MELO3C009606, MELO3C026764, MELO3C004435, MELO3C012236, MELO3C023549, MELO3C024822, MELO3C013409, MELO3C008677, MELO3C007335, MELO3C006554, MELO3C004809, MELO3C026790, MELO3C024964,
MELO3C007620, MELO3C023275, MELO3C010121, MELO3C002883, MELO3C010934, MELO3C015616, MELO3C018255, MELO3C025642, MELO3C009498, MELO3C012789, MELO3C018541, MELO3C016653, MELO3C012376, MELO3C023280, MELO3C002458, MELO3C016652, MELO3C023290, MELO3C006312, MELO3C021423, MELO3C022940, MELO3C017836, MELO3C007933, MELO3C007616, MELO3C024574, MELO3C019954,
MELO3C010361, MELO3C008873, MELO3C007479, MELO3C017756, MELO3C023493, MELO3C007804, MELO3C011864, MELO3C006890, MELO3C010965, MELO3C007435, MELO3C027068, MELO3C015050, MELO3C011663, MELO3C011120, MELO3C023787, MELO3C013482, MELO3C010207, MELO3C005608, MELO3C015299, MELO3C014941, MELO3C020878, MELO3C008058, MELO3C020676, MELO3C019925, MELO3C025407,
MELO3C015039, MELO3C016450, MELO3C022376, MELO3C005596, MELO3C025335, MELO3C002302, MELO3C010292, MELO3C013456, MELO3C003468, MELO3C019599, MELO3C017076, MELO3C019218, MELO3C003599, MELO3C012188, MELO3C019577, MELO3C001199, MELO3C018372, MELO3C002383, MELO3C013255, MELO3C005716, MELO3C013408, MELO3C012006, MELO3C005910, MELO3C004794, MELO3C005465,
MELO3C018012, MELO3C016085, MELO3C023821, MELO3C027050, MELO3C002722, MELO3C024591, MELO3C008272, MELO3C025808, MELO3C025954, MELO3C005663, MELO3C004982, MELO3C016317, MELO3C025764, MELO3C011730, MELO3C017786, MELO3C016078, MELO3C019482, MELO3C013861, MELO3C027391, MELO3C018586, MELO3C023110, MELO3C021192, MELO3C016609, MELO3C017127, MELO3C019442,
MELO3C006561, MELO3C011605, MELO3C007339, MELO3C010475, MELO3C013379, MELO3C026549, MELO3C009341, MELO3C006705, MELO3C019396, MELO3C024344, MELO3C020736, MELO3C003847, MELO3C003670, MELO3C025638, MELO3C006909, MELO3C027416, MELO3C018729, MELO3C004795, MELO3C005751, MELO3C014392, MELO3C023424, MELO3C010539, MELO3C014828, MELO3C014680, MELO3C009615,
MELO3C017746, MELO3C024186, MELO3C023643, MELO3C007759, MELO3C005847, MELO3C020386, MELO3C012809, MELO3C017061, MELO3C025579, MELO3C003282, MELO3C014235, MELO3C026792, MELO3C011465, MELO3C018658, MELO3C006794, MELO3C014243, MELO3C013156, MELO3C010945, MELO3C018852, MELO3C022090, MELO3C002986, MELO3C013112, MELO3C006454, MELO3C011345, MELO3C012737,
MELO3C018559, MELO3C026519, MELO3C002380, MELO3C018808, MELO3C001892, MELO3C023384, MELO3C019052, MELO3C023808, MELO3C019728, MELO3C019105, MELO3C007136, MELO3C022012, MELO3C004596, MELO3C014491, MELO3C014153, MELO3C015432, MELO3C004499, MELO3C020578, MELO3C023600, MELO3C006627, MELO3C010598, MELO3C016696, MELO3C023485, MELO3C009873, MELO3C004946,
MELO3C001932, MELO3C021241, MELO3C026515, MELO3C014647, MELO3C014182, MELO3C005187, MELO3C007653, MELO3C013478, MELO3C007046, MELO3C009570, MELO3C006732, MELO3C025573, MELO3C001695, MELO3C013287, MELO3C008417, MELO3C022041, MELO3C011295, MELO3C021094, MELO3C011380, MELO3C015762, MELO3C024814, MELO3C000122, MELO3C010369, MELO3C006904, MELO3C015815,
MELO3C009653, MELO3C008850, MELO3C017882, MELO3C018232, MELO3C013547, MELO3C003472, MELO3C007256, MELO3C000019, MELO3C003121, MELO3C004336, MELO3C019231, MELO3C005670, MELO3C007627, MELO3C019221, MELO3C010617, MELO3C026880, MELO3C008698, MELO3C002419, MELO3C003170, MELO3C014926, MELO3C025562, MELO3C019491, MELO3C007511, MELO3C013738, MELO3C007520,
MELO3C005967, MELO3C023286, MELO3C012347, MELO3C024336, MELO3C011083, MELO3C013814, MELO3C013549, MELO3C003052, MELO3C023530, MELO3C009713, MELO3C006497, MELO3C003934, MELO3C019013, MELO3C006575, MELO3C027418, MELO3C012299, MELO3C006193, MELO3C014225, MELO3C005227, MELO3C020289, MELO3C024098, MELO3C007121, MELO3C008029, MELO3C017097, MELO3C016391,
MELO3C025645, MELO3C008866, MELO3C016404, MELO3C023136, MELO3C019391, MELO3C010042, MELO3C008507, MELO3C018221, MELO3C007454, MELO3C004380, MELO3C003380, MELO3C009376, MELO3C014310, MELO3C018711, MELO3C027340, MELO3C025608, MELO3C003572, MELO3C004429, MELO3C017605, MELO3C026129, MELO3C026276, MELO3C003123, MELO3C016192, MELO3C016049, MELO3C012359,
MELO3C003801, MELO3C026300, MELO3C022718, MELO3C010746, MELO3C015965, MELO3C020121, MELO3C008554, MELO3C001010, MELO3C014247, MELO3C021408, MELO3C010213, MELO3C017210, MELO3C026934, MELO3C021394, MELO3C026299, MELO3C026701, MELO3C020604, MELO3C003486, MELO3C015852, MELO3C019314, MELO3C016016, MELO3C004835, MELO3C024410, MELO3C003245, MELO3C003408,
MELO3C009970, MELO3C018209, MELO3C009657, MELO3C006424, MELO3C000418, MELO3C025871, MELO3C010040, MELO3C018749, MELO3C016434, MELO3C016030, MELO3C022792, MELO3C026011, MELO3C007857, MELO3C002048, MELO3C004732, MELO3C014289, MELO3C001967, MELO3C012992, MELO3C014906, MELO3C023582, MELO3C017587, MELO3C025100, MELO3C004280, MELO3C010457, MELO3C016473,
MELO3C023474, MELO3C025813, MELO3C009293, MELO3C016036, MELO3C011055, MELO3C008719, MELO3C021025, MELO3C020887, MELO3C022204, MELO3C016202, MELO3C024579, MELO3C018352, MELO3C020303, MELO3C004707, MELO3C010000, MELO3C013574, MELO3C017689, MELO3C011262, MELO3C018445, MELO3C011438, MELO3C009506, MELO3C009531, MELO3C013215, MELO3C014460, MELO3C011387,
MELO3C019595, MELO3C018661, MELO3C021175, MELO3C007619, MELO3C002236, MELO3C011506, MELO3C011130, MELO3C022695, MELO3C017131, MELO3C009476, MELO3C016567, MELO3C002641, MELO3C007188, MELO3C008265, MELO3C021584, MELO3C006947, MELO3C017909, MELO3C020063, MELO3C009402, MELO3C020651, MELO3C022051, MELO3C007333, MELO3C019502, MELO3C002171, MELO3C023777,
MELO3C022452, MELO3C019432, MELO3C007949, MELO3C005817, MELO3C007636, MELO3C018067, MELO3C024817, MELO3C004282, MELO3C025030, MELO3C017239, MELO3C013103, MELO3C011671, MELO3C005324, MELO3C018571, MELO3C025301, MELO3C005532, MELO3C013713, MELO3C007652, MELO3C008320, MELO3C014814, MELO3C018407, MELO3C024749, MELO3C020868, MELO3C024583, MELO3C014300,
MELO3C009475, MELO3C022089, MELO3C004633, MELO3C019243, MELO3C009940, MELO3C013198, MELO3C020560, MELO3C023826, MELO3C014675, MELO3C018551, MELO3C024240, MELO3C010605, MELO3C010313, MELO3C015552, MELO3C026851, MELO3C022059, MELO3C017238, MELO3C017812, MELO3C016017, MELO3C012838, MELO3C019345, MELO3C010891, MELO3C022385, MELO3C003805, MELO3C006509,
MELO3C018764, MELO3C026967, MELO3C015946, MELO3C002168, MELO3C014081, MELO3C018175, MELO3C004556, MELO3C004453, MELO3C003403, MELO3C012850, MELO3C012128, MELO3C013221, MELO3C026301, MELO3C013810, MELO3C012786, MELO3C003510, MELO3C013552, MELO3C017415, MELO3C005964, MELO3C008429, MELO3C007009, MELO3C005593, MELO3C025593, MELO3C009584, MELO3C011915,
MELO3C002293, MELO3C023175, MELO3C004128, MELO3C021804, MELO3C000534, MELO3C021245, MELO3C005646, MELO3C000415, MELO3C007082, MELO3C024280, MELO3C013242, MELO3C001970, MELO3C007895, MELO3C021256, MELO3C007493, MELO3C009912, MELO3C005947, MELO3C015980, MELO3C011830, MELO3C013234, MELO3C021578, MELO3C015487, MELO3C014702, MELO3C009609, MELO3C003786,
MELO3C007769, MELO3C018111, MELO3C009136, MELO3C021663, MELO3C000705, MELO3C007360, MELO3C004485, MELO3C011212, MELO3C009635, MELO3C005843, MELO3C013453, MELO3C005169, MELO3C008215, MELO3C020788, MELO3C011126, MELO3C006062, MELO3C022289, MELO3C008485, MELO3C026373, MELO3C002066, MELO3C001926, MELO3C017642, MELO3C013913, MELO3C025984, MELO3C024656,
MELO3C026601, MELO3C008234, MELO3C024222, MELO3C007576, MELO3C022515, MELO3C010821, MELO3C011441, MELO3C019861, MELO3C007806, MELO3C015160, MELO3C019156, MELO3C003500, MELO3C017731, MELO3C024762, MELO3C007412, MELO3C002203, MELO3C000479, MELO3C002588, MELO3C020939, MELO3C009753, MELO3C004350, MELO3C020409, MELO3C003976, MELO3C022507, MELO3C000064,
MELO3C013466, MELO3C018665, MELO3C010256, MELO3C012380, MELO3C004864, MELO3C024521, MELO3C018015, MELO3C008739, MELO3C024647, MELO3C019208, MELO3C026918, MELO3C012387, MELO3C015357, MELO3C027408, MELO3C025424, MELO3C009509, MELO3C019974, MELO3C013802, MELO3C005421, MELO3C016389, MELO3C002933, MELO3C021917, MELO3C020841, MELO3C025137, MELO3C025187,
MELO3C011358, MELO3C000157, MELO3C019027, MELO3C016137, MELO3C017668, MELO3C010191, MELO3C002701, MELO3C019467, MELO3C012816, MELO3C010129, MELO3C002116, MELO3C023314, MELO3C012329, MELO3C008571, MELO3C001201, MELO3C015705, MELO3C003566, MELO3C022303, MELO3C002206, MELO3C022562, MELO3C004489, MELO3C012017, MELO3C023649, MELO3C010399, MELO3C013744,
MELO3C023409, MELO3C023244, MELO3C012590, MELO3C009558, MELO3C021666, MELO3C000346, MELO3C005546, MELO3C002327, MELO3C017189, MELO3C003463, MELO3C022497, MELO3C026858, MELO3C019912, MELO3C013849, MELO3C005219, MELO3C027013, MELO3C009829, MELO3C009875, MELO3C001532, MELO3C016522, MELO3C025338, MELO3C006121, MELO3C024414, MELO3C006470, MELO3C023121,
MELO3C009355, MELO3C006363, MELO3C024121, MELO3C021407, MELO3C013979, MELO3C012925, MELO3C016351, MELO3C006696, MELO3C009364, MELO3C006553, MELO3C000129, MELO3C015670, MELO3C020653, MELO3C018940, MELO3C023960, MELO3C007586, MELO3C027028, MELO3C005344, MELO3C024231, MELO3C019746, MELO3C012166, MELO3C016939, MELO3C021480, MELO3C005811, MELO3C022019,
MELO3C000260, MELO3C025996, MELO3C016849, MELO3C020463, MELO3C004094, MELO3C020132, MELO3C025844, MELO3C021121, MELO3C025440, MELO3C024519, MELO3C005914, MELO3C006502, MELO3C002897, MELO3C008409, MELO3C011827, MELO3C015418, MELO3C020535, MELO3C016820, MELO3C021369, MELO3C005139, MELO3C016378, MELO3C023459, MELO3C002853, MELO3C014708, MELO3C023867,
MELO3C009145, MELO3C008062, MELO3C022258, MELO3C002395, MELO3C026431, MELO3C009857, MELO3C012770, MELO3C026989, MELO3C006796, MELO3C019400, MELO3C007162, MELO3C014878, MELO3C026874, MELO3C000680, MELO3C012526, MELO3C027229, MELO3C006670, MELO3C017157, MELO3C012846, MELO3C010287, MELO3C025107, MELO3C020745, MELO3C026577, MELO3C005595, MELO3C009709,
MELO3C006160, MELO3C025367, MELO3C026625, MELO3C009304, MELO3C020350, MELO3C020810, MELO3C009551, MELO3C012445, MELO3C025282, MELO3C016297, MELO3C013082, MELO3C016061, MELO3C006749, MELO3C022194, MELO3C002806, MELO3C004222, MELO3C017726, MELO3C004855, MELO3C014018, MELO3C015359, MELO3C012265, MELO3C009943, MELO3C018602, MELO3C014239, MELO3C013516,
MELO3C016162, MELO3C012262, MELO3C009645, MELO3C024435, MELO3C015406, MELO3C009205, MELO3C005481, MELO3C011856, MELO3C003049, MELO3C013014, MELO3C003345, MELO3C003227, MELO3C021788, MELO3C023219, MELO3C004578, MELO3C015080, MELO3C008278, MELO3C006033, MELO3C002289, MELO3C006039, MELO3C000311, MELO3C000240, MELO3C024962, MELO3C006109, MELO3C013760,
MELO3C024903, MELO3C009297, MELO3C024842, MELO3C012222, MELO3C014062, MELO3C016812, MELO3C012659, MELO3C001710, MELO3C006698, MELO3C008700, MELO3C012091, MELO3C015781, MELO3C007859, MELO3C010878, MELO3C020566, MELO3C005998, MELO3C003396, MELO3C022329, MELO3C016361, MELO3C015313, MELO3C015579, MELO3C018919, MELO3C015455, MELO3C010775, MELO3C020830,
MELO3C019921, MELO3C025223, MELO3C017466, MELO3C020519, MELO3C007943, MELO3C010729, MELO3C019895, MELO3C025767, MELO3C024145, MELO3C006144, MELO3C024005, MELO3C019150, MELO3C017140, MELO3C004844, MELO3C006695, MELO3C019117, MELO3C005334, MELO3C002837, MELO3C015513, MELO3C018803, MELO3C017377, MELO3C021314, MELO3C013084, MELO3C001567, MELO3C022342,
MELO3C005903, MELO3C022412, MELO3C013856, MELO3C019840, MELO3C019447, MELO3C018180, MELO3C004325, MELO3C009573, MELO3C000210, MELO3C012773, MELO3C005101, MELO3C006789, MELO3C021577, MELO3C015200, MELO3C005236, MELO3C023234, MELO3C016448, MELO3C010452, MELO3C017834, MELO3C023814, MELO3C007589, MELO3C021333, MELO3C001370, MELO3C019363, MELO3C022071,
MELO3C006888, MELO3C012371, MELO3C007416, MELO3C021959, MELO3C018807, MELO3C014441, MELO3C017366, MELO3C016373, MELO3C007008, MELO3C006840, MELO3C002059, MELO3C012210, MELO3C002213, MELO3C024385, MELO3C014425, MELO3C014428, MELO3C014383, MELO3C008976, MELO3C007582, MELO3C022148, MELO3C006919, MELO3C012819, MELO3C005949, MELO3C005606, MELO3C005900,
MELO3C025412, MELO3C006844, MELO3C011327, MELO3C016367, MELO3C026000, MELO3C022341, MELO3C024940, MELO3C010026, MELO3C023666, MELO3C021976, MELO3C007472, MELO3C019238, MELO3C014639, MELO3C017402, MELO3C023786, MELO3C024087, MELO3C005143, MELO3C018618, MELO3C014434, MELO3C004547, MELO3C004611, MELO3C004477, MELO3C023765, MELO3C013545, MELO3C019976,
MELO3C020024, MELO3C006875, MELO3C003534, MELO3C013393, MELO3C006536, MELO3C024906, MELO3C020564, MELO3C004374, MELO3C014778, MELO3C006151, MELO3C011279, MELO3C023571, MELO3C011758, MELO3C011167, MELO3C007727, MELO3C003972, MELO3C000870, MELO3C006690, MELO3C005709, MELO3C027158, MELO3C017628, MELO3C013621, MELO3C003674, MELO3C004724, MELO3C015612,
MELO3C005238, MELO3C026753, MELO3C000564, MELO3C020517, MELO3C007813, MELO3C015253, MELO3C004536, MELO3C000189, MELO3C026778, MELO3C024651, MELO3C019426, MELO3C014422, MELO3C003545, MELO3C012966, MELO3C017815, MELO3C008856, MELO3C020747, MELO3C013266, MELO3C003031, MELO3C017113, MELO3C009033, MELO3C005507, MELO3C020224, MELO3C025013, MELO3C026099,
MELO3C017683, MELO3C007060, MELO3C017319, MELO3C008155, MELO3C025356, MELO3C009973, MELO3C010850, MELO3C021715, MELO3C011705, MELO3C010014, MELO3C018112, MELO3C005654, MELO3C004921, MELO3C003433, MELO3C003621, MELO3C022107, MELO3C023863, MELO3C001617, MELO3C019265, MELO3C012155, MELO3C016201, MELO3C023565, MELO3C015057, MELO3C003852, MELO3C022100,
MELO3C003091, MELO3C016780, MELO3C018091, MELO3C018611, MELO3C023013, MELO3C014821, MELO3C005530, MELO3C005956, MELO3C005661, MELO3C018480, MELO3C000362, MELO3C021391, MELO3C005331, MELO3C026847, MELO3C009530, MELO3C014779, MELO3C027169, MELO3C011712, MELO3C001764, MELO3C005252, MELO3C021263, MELO3C019964, MELO3C025591, MELO3C005818, MELO3C001123,
MELO3C012092, MELO3C004276, MELO3C016789, MELO3C012198, MELO3C024004, MELO3C012762, MELO3C020489, MELO3C023940, MELO3C014181, MELO3C004540, MELO3C015503, MELO3C018441, MELO3C014527, MELO3C000432, MELO3C003587, MELO3C001373, MELO3C024683, MELO3C007071, MELO3C017424, MELO3C014669, MELO3C008341, MELO3C022152, MELO3C012051, MELO3C004860, MELO3C011000,
MELO3C025794, MELO3C022942, MELO3C017900, MELO3C022841, MELO3C007478, MELO3C017035, MELO3C009342, MELO3C023977, MELO3C019353, MELO3C002461, MELO3C023599, MELO3C006942, MELO3C007568, MELO3C013427, MELO3C012814, MELO3C004301, MELO3C002870, MELO3C026774, MELO3C021309, MELO3C009190, MELO3C009381, MELO3C023039, MELO3C017660, MELO3C006185, MELO3C017082,
MELO3C007281, MELO3C023591, MELO3C015797, MELO3C007485, MELO3C018869, MELO3C012369, MELO3C006001, MELO3C021861, MELO3C008975, MELO3C015111, MELO3C005103, MELO3C017220, MELO3C007317, MELO3C005148, MELO3C022977, MELO3C020466, MELO3C008299, MELO3C018738, MELO3C005609, MELO3C005308, MELO3C010424, MELO3C001147, MELO3C007657, MELO3C024557, MELO3C002022,
MELO3C010021, MELO3C002149, MELO3C023547, MELO3C019083, MELO3C003518, MELO3C000085, MELO3C025364, MELO3C005413, MELO3C017790, MELO3C018787, MELO3C004881, MELO3C013615, MELO3C027137, MELO3C008162, MELO3C007391, MELO3C024045, MELO3C000542, MELO3C000520, MELO3C011485, MELO3C022128, MELO3C014576, MELO3C003576, MELO3C018708, MELO3C019376, MELO3C005132,
MELO3C023230, MELO3C005215, MELO3C022511, MELO3C002952, MELO3C025838, MELO3C012064, MELO3C012732, MELO3C011818, MELO3C004889, MELO3C027278, MELO3C004234, MELO3C012247, MELO3C010631, MELO3C009477, MELO3C009882, MELO3C025078, MELO3C022772, MELO3C019560, MELO3C015363, MELO3C003853, MELO3C006706, MELO3C022870, MELO3C017651, MELO3C001944, MELO3C013059

Regulon: MELO3C005239 targets
